Organism: Phyllostachys heterocycla
Source: PlantRegMap
Method: promoter motif matches that lie in conserved elements or pass the FunTFBS conservation filter

Targets with a functional binding site (FunTFBS) (6):
PH01000086G0580, PH01001970G0300, PH01000188G1090, PH01000891G0190, PH01000143G1390, PH01000017G2520

Targets with a motif in a conserved element (59):
PH01002092G0300, PH01001920G0050, PH01000118G1630, PH01000051G1770, PH01001053G0370, PH01000370G0900, PH01002879G0160, PH01002476G0070, PH01000141G0870, PH01000468G0060, PH01000048G1770, PH01000071G0330, PH01000361G0050, PH01001125G0050, PH01000538G0260, PH01003070G0070, PH01000519G0840, PH01000579G0490, PH01000686G0340, PH01000480G0720, PH01000012G2900, PH01001050G0370, PH01003097G0160, PH01000368G0420, PH01005598G0080,
PH01002317G0230, PH01000198G0100, PH01000018G2720, PH01000360G1030, PH01000498G0530, PH01000908G0170, PH01000364G0650, PH01000365G0050, PH01000028G2350, PH01000017G1540, PH01001015G0560, PH01002854G0180, PH01000018G1610, PH01000081G1370, PH01002427G0020, PH01000068G1680, PH01002030G0110, PH01000089G1630, PH01000570G0850, PH01004128G0010, PH01000925G0720, PH01000017G1550, PH01000222G0400, PH01000492G0610, PH01003432G0030,
PH01004969G0060, PH01002513G0060, PH01004501G0060, PH01000355G0640, PH01001056G0690, PH01001174G0220, PH01000401G0630, PH01002698G0260, PH01000065G2010

Regulon: PH01000397G0940 targets
